Organism: Roseobacter litoralis Och 149, genome GCF_000154785.2 (Alphaproteobacteria); 14 of 15 orthologous groups of one pathway present.

- AccA, Acetyl-CoA carboxylase alpha subunit (COG0825; EC 6.4.1.2): RLO149_RS00995 (WP_013960179.1, 320 aa)
  hydrogencarbonate + acetyl-CoA + ATP = malonyl-CoA + ADP + phosphate + H(+)
- AccB, Biotin carboxyl carrier protein (COG0511): RLO149_RS07710 (WP_013961519.1, 162 aa)
- AccD, Acetyl-CoA carboxylase beta subunit (COG0777; EC 6.4.1.2): RLO149_RS20665 (WP_013964032.1, 314 aa)
  hydrogencarbonate + acetyl-CoA + ATP = malonyl-CoA + ADP + phosphate + H(+)
- FabD, Malonyl CoA-acyl carrier protein transacylase (COG0331; EC 2.3.1.39): RLO149_RS06735 (WP_013961329.1, 310 aa), RLO149_RS07325 (WP_013961445.1, 347 aa)
  holo-[ACP] + malonyl-CoA = malonyl-[ACP] + CoA
- FabH, 3-oxoacyl-[acyl-carrier-protein] synthase III (COG0332; EC 2.3.1.41;EC 2.3.1.180): RLO149_RS11565 (WP_013962277.1, 323 aa), RLO149_RS13095 (WP_013962573.1, 374 aa)
  a fatty acyl-[ACP] + malonyl-[ACP] + H(+) = a 3-oxoacyl-[ACP] + holo-[ACP] + CO2; malonyl-[ACP] + acetyl-CoA + H(+) = 3-oxobutanoyl-[ACP] + CO2 + CoA
- FabG, 3-oxoacyl-[acyl-carrier-protein] reductase (COG1028; EC 1.1.1.100): RLO149_RS01500 (WP_013960277.1, 252 aa), RLO149_RS01890 (WP_013960356.1, 259 aa), RLO149_RS02175 (WP_013960411.1, 247 aa), RLO149_RS02415 (WP_013960459.1, 253 aa), RLO149_RS02770 (WP_013960532.1, 246 aa), RLO149_RS03130 (WP_013960605.1, 250 aa), RLO149_RS04200 (WP_013960822.1, 259 aa), RLO149_RS06245 (WP_013961233.1, 212 aa), RLO149_RS06740 (WP_013961330.1, 245 aa), RLO149_RS07630 (WP_013961504.1, 256 aa), RLO149_RS08815 (WP_013961732.1, 261 aa), RLO149_RS10470 (WP_013962060.1, 251 aa), RLO149_RS11220 (WP_013962206.1, 700 aa), RLO149_RS11525 (WP_013962269.1, 251 aa), RLO149_RS12045 (WP_013962371.1, 259 aa), RLO149_RS12300 (WP_013962419.1, 237 aa), RLO149_RS12370 (WP_013962434.1, 246 aa), RLO149_RS13390 (WP_013962630.1, 240 aa), RLO149_RS17020 (WP_013963333.1, 266 aa), RLO149_RS18705 (WP_013963643.1, 253 aa), RLO149_RS19890 (WP_013963877.1, 255 aa), RLO149_RS20975 (WP_013964093.1, 258 aa), RLO149_RS21770 (WP_013984582.1, 248 aa)
  a (3R)-hydroxyacyl-[ACP] + NADP(+) = a 3-oxoacyl-[ACP] + NADPH + H(+)
- FabA, 3-hydroxymyristoyl/3-hydroxydecanoyl-[acyl carrier protein] dehydratase (COG0764; EC 4.2.1.59): RLO149_RS02510 (WP_013960478.1, 169 aa), RLO149_RS09545 (WP_013961877.1, 152 aa)
  a (3R)-hydroxyacyl-[ACP] = a (2E)-enoyl-[ACP] + H2O
- FabI, Enoyl-[acyl-carrier-protein] reductase (COG0623; EC 1.3.1.9): RLO149_RS02500 (WP_013960476.1, 263 aa), RLO149_RS11745 (WP_013962312.1, 268 aa)
  a 2,3-saturated acyl-[ACP] + NAD(+) = a (2E)-enoyl-[ACP] + NADH + H(+)
- FabB, 3-oxoacyl-[acyl-carrier-protein] synthase (COG0304; EC 2.3.1.41): RLO149_RS02505 (WP_013960477.1, 409 aa), RLO149_RS06755 (WP_013961333.1, 419 aa), RLO149_RS09420 (WP_013961852.1, 402 aa)
  a fatty acyl-[ACP] + malonyl-[ACP] + H(+) = a 3-oxoacyl-[ACP] + holo-[ACP] + CO2
- PaaJ, Acetyl-CoA acetyltransferase (COG0183; EC 2.3.1.9): RLO149_RS02295 (WP_013960435.1, 403 aa), RLO149_RS13385 (WP_013962629.1, 391 aa), RLO149_RS18990 (WP_044025443.1, 390 aa), RLO149_RS21595 (WP_013964206.1, 392 aa)
  2 acetyl-CoA = acetoacetyl-CoA + CoA
- FadB, 3-hydroxyacyl-CoA dehydrogenase (COG1250; EC 1.1.1.35): RLO149_RS02285 (WP_013960433.1, 732 aa), RLO149_RS09890 (WP_013961945.1, 489 aa), RLO149_RS16530 (WP_013963238.1, 291 aa), RLO149_RS20990 (WP_013964096.1, 314 aa)
  a (3S)-3-hydroxyacyl-CoA + NAD(+) = a 3-oxoacyl-CoA + NADH + H(+)
- CaiD, Enoyl-CoA hydratase/carnithine racemase (COG1024; EC 4.2.1.17;EC 4.2.1.149): RLO149_RS00370 (WP_013960052.1, 259 aa), RLO149_RS02285 (WP_013960433.1, 732 aa), RLO149_RS06950 (WP_013961373.1, 640 aa), RLO149_RS11845 (WP_013962332.1, 258 aa), RLO149_RS12205 (WP_013962400.1, 260 aa), RLO149_RS14420 (WP_013962835.1, 262 aa), RLO149_RS19865 (WP_013963872.1, 251 aa), RLO149_RS20020 (WP_013963903.1, 268 aa), RLO149_RS20875 (WP_013964073.1, 202 aa), RLO149_RS21615 (WP_011566556.1, 258 aa)
  (1) a 4-saturated-(3S)-3-hydroxyacyl-CoA = a (3E)-enoyl-CoA + H2O. (2) a (3S)-3-hydroxyacyl-CoA = a (2E)-enoyl-CoA + H2O; (R)-carnitinyl-CoA = crotonobetainyl-CoA + H2O
- CaiA, Acyl-CoA dehydrogenase (COG1960; EC 1.3.99.-): RLO149_RS00360 (WP_013960050.1, 387 aa), RLO149_RS02305 (WP_013960437.1, 382 aa), RLO149_RS02310 (WP_013960438.1, 593 aa), RLO149_RS02375 (WP_013960451.1, 407 aa), RLO149_RS03780 (WP_013960736.1, 381 aa), RLO149_RS05820 (WP_044025556.1, 411 aa), RLO149_RS08425 (WP_013961660.1, 374 aa), RLO149_RS12240 (WP_044025332.1, 387 aa), RLO149_RS12625 (WP_044025336.1, 382 aa), RLO149_RS13500 (WP_013962652.1, 564 aa), RLO149_RS14605 (WP_013962872.1, 392 aa), RLO149_RS16590 (WP_013963250.1, 561 aa), RLO149_RS19885 (WP_013963876.1, 381 aa), RLO149_RS21055 (WP_013964110.1, 401 aa)
- AcpP, Acyl carrier protein (COG0236): RLO149_RS06745 (WP_013961331.1, 77 aa), RLO149_RS09425 (WP_013961853.1, 85 aa)
Not found in this genome: AccC (COG0439)

Pathway or system: Fatty acids biosynthesis.
